One subsystem of EMBL GEMs Sphingomonas hengshuiensis WHSC 8, a genome-scale metabolic model of Sphingomonas hengshuiensis WHSC 8: 5 reactions and 4 genes.
The model file names no subsystems; reactions are grouped by the subsystem or pathway that their identifiers have in BiGG, VMH, KEGG or MetaCyc, so a group may be only a fragment of its pathway.

- Reduced FMN + O2 + Taurine -> Aminoacetaldehyde + FMN + H+ + H2O + Sulfite in the cytosol. FMNH2 dependent monooxygenase, encoded by WP_044329814.1.
- Aminoacetaldehyde + H2O + Nicotinamide adenine dinucleotide -> Glycine + 2 H+ + Nicotinamide adenine dinucleotide - reduced in the cytosol. Aminoacetaldehyde oxidation, encoded by WP_044334266.1.
- 5 H+ + 3 Nicotinamide adenine dinucleotide phosphate - reduced + Sulfite -> 3 H2O + Hydrogen sulfide + 3 Nicotinamide adenine dinucleotide phosphate in the cytosol. Sulfite reductase (NADPH2) (EC 1.8.1.2), encoded by WP_044331778.1 and WP_077228703.1.
- 3 H2O + 3 Nicotinamide adenine dinucleotide phosphate + Methanethiol <-> 4 H+ + Methanesulfonate + 3 Nicotinamide adenine dinucleotide phosphate - reduced in the cytosol. Metanesulfonate reductase  NADPH2 (EC 1.8.2.2), no gene assigned.
- 3 Menaquinol 8 [cytosol] + 2 H+ [periplasm] + Sulfite [periplasm] -> 3 Menaquinone 8 [cytosol] + 3 H2O [periplasm] + Hydrogen sulfide [periplasm]. Sulfite reductase (menaquinol) periplasmic, no gene assigned.

Subsystem: Sulfur metabolism